Organism: Monilinia fructigena. Proteins placed by automatic annotation (unreviewed entries).

Sub-pathway: dUMP from dCTP (dUTP route)
Step 2 of 2: dUTP diphosphatase (EC 3.6.1.23). Genes: DID88_004276 (A0A395ISA0)
  dUTP + H2O = dUMP + diphosphate + H(+) [RHEA:10248]

Pathway: dUMP biosynthesis (pyrimidine metabolism) in Monilinia fructigena.
